Organism: Lotus japonicus
Source: MapMan bin assignment (MapMan store resource 543)

Subgroup 1 (13):
lotjagi1g1v0084000, lotjagi3g1v0383300, lotjagi3g1v0222000, lotjagi2g1v0347200, lotjagi3g1v0018200, lotjagi3g1v0366900, lotjagi3g1v0533000, lotjagi1g1v0476400, lotjagi4g1v0142800, lotjagi2g1v0218300, lotjagi1g1v0577200, lotjagi1g1v0496100_lc, lotjagi6g1v0068200

Subgroup 2 (1):
lotjagi3g1v0299000

Subgroup 3 (2):
lotjagi1g1v0044400, lotjagi6g1v0175900

MapMan bin: Multi-process regulation > ROP-GTPase regulatory system > RopGEF guanine nucleotide exchange factor activities
Identifier: 27.5.3
Parent bin: Multi-process regulation > ROP-GTPase regulatory system
Child terms with annotated genes: Multi-process regulation > ROP-GTPase regulatory system > RopGEF guanine nucleotide exchange factor activities > exchange factor (PRONE) (13); Multi-process regulation > ROP-GTPase regulatory system > RopGEF guanine nucleotide exchange factor activities > exchange factor (SPIKE) (1); Multi-process regulation > ROP-GTPase regulatory system > RopGEF guanine nucleotide exchange factor activities > exchange factor (SWAP70) (2)
